Methylglyoxal degradation in Pseudoalteromonas arctica

Class: Secondary metabolite metabolism. Proteins placed by automatic annotation (unreviewed entries).

Sub-pathway: (R)-lactate from methylglyoxal
Step 1 of 2: lactoylglutathione lyase (EC 4.4.1.5). Genes: gloA (HHO47_05025, A0A7Y0DRE1), gloA (HHO47_14345, A0A7Y0HDI1)
  (R)-S-lactoylglutathione = methylglyoxal + glutathione [RHEA:19069]
Step 2 of 2: hydroxyacylglutathione hydrolase (EC 3.1.2.6). Genes: gloB (HHO47_06555, A0A7Y0HCW2)
  an S-(2-hydroxyacyl)glutathione + H2O = a 2-hydroxy carboxylate + glutathione + H(+) [RHEA:21864]
